L-serine biosynthesis in Hymenobacter persicinus

Class: Amino-acid biosynthesis. Proteins placed by automatic annotation (unreviewed entries).

Sub-pathway: L-serine from 3-phospho-D-glycerate
Step 1 of 3: phosphoglycerate dehydrogenase (EC 1.1.1.95); 2-oxoglutarate reductase (EC 1.1.1.399). Genes: EWM57_11565 (A0A4Q5LAT8)
  (2R)-3-phosphoglycerate + NAD(+) = 3-phosphooxypyruvate + NADH + H(+) [RHEA:12641]
  (R)-2-hydroxyglutarate + NAD(+) = 2-oxoglutarate + NADH + H(+) [RHEA:49612]
